Gut microbiome atlas model msp_0508: Transport
Organism: unclassified Bacteroidales (metagenomic species pangenome msp_0508)
161 reactions.
The model file names no subsystems; reactions are grouped by the subsystem or pathway that their identifiers have in BiGG, VMH, KEGG or MetaCyc, so a group may be only a fragment of its pathway.

1. cytochrome-c oxidase (2 protons translocated), EC 1.9.3.1
   0.5 O2 [cytosol] + 4 H+ [cytosol] + 2 Cytochrome c2+ [cytosol] -> H2O [cytosol] + 2 Cytochrome c3+ [cytosol] + 2 H+ [extracellularC]

2. t_Cl
   Cl- [boundary] <-> Cl- [cytosol]

3. t_Sulfate
   Sulfate [boundary] <-> Sulfate [cytosol]

4. t_Cu2+
   Cu2+ [boundary] <-> Cu2+ [cytosol]

5. t_Mg
   Mg [boundary] <-> Mg [cytosol]

6. t_Ca2+
   Ca2+ [boundary] <-> Ca2+ [cytosol]

7. t_NH3
   NH3 [boundary] <-> NH3 [cytosol]

8. t_H2O
   H2O [boundary] <-> H2O [cytosol]

9. t_Biomass
   Biomass [boundary] <-> Biomass [cytosol]

10. t_Butyrate
   Butyrate [boundary] <-> Butyrate [cytosol]

11. t_D-Lactate
   D-Lactate [boundary] <-> D-Lactate [cytosol]

12. t_Formate
   Formate [boundary] <-> Formate [cytosol]

13. t_H2
   H2 [boundary] <-> H2 [cytosol]

14. t_Nitrite
   Nitrite [boundary] <-> Nitrite [cytosol]

15. t_Phosphate
   Phosphate [boundary] <-> Phosphate [cytosol]

16. t_Propionate
   Propionate [boundary] <-> Propionate [cytosol]

17. t_O2
   O2 [boundary] <-> O2 [cytosol]

18. t_D-Glucose
   D-Glucose [boundary] <-> D-Glucose [cytosol]

19. t_CO2
   CO2 [boundary] <-> CO2 [cytosol]

20. t_Acetate
   Acetate [boundary] <-> Acetate [cytosol]

21. t_Succinate
   Succinate [boundary] <-> Succinate [cytosol]

22. t_(S,S)-2,3-Butanediol
   (S,S)-2,3-Butanediol [boundary] <-> (S,S)-2,3-Butanediol [cytosol]

23. t_H2S
   H2S [boundary] <-> H2S [cytosol]

24. t_Fe2
   Fe2+ [boundary] <-> Fe2+ [cytosol]

25. t_fe3
   fe3 [boundary] <-> fe3 [cytosol]

26. t_Acetaldehyde
   Acetaldehyde [boundary] <-> Acetaldehyde [cytosol]

27. t_Adenosine
   Adenosine [boundary] <-> Adenosine [cytosol]

28. t_AMP
   AMP [boundary] <-> AMP [cytosol]

29. t_Amylotriose
   Amylotriose [boundary] <-> Amylotriose [cytosol]

30. t_BIOT
   BIOT [boundary] <-> BIOT [cytosol]

31. t_Choline
   Choline [boundary] <-> Choline [cytosol]

32. t_Cytidine
   Cytidine [boundary] <-> Cytidine [cytosol]

33. t_Cytosine
   Cytosine [boundary] <-> Cytosine [cytosol]

34. t_DAlanine
   D-Alanine [boundary] <-> D-Alanine [cytosol]

35. t_Deoxyadenosine
   Deoxyadenosine [boundary] <-> Deoxyadenosine [cytosol]

36. t_Deoxycytidine
   Deoxycytidine [boundary] <-> Deoxycytidine [cytosol]

37. t_Deoxyguanosine
   Deoxyguanosine [boundary] <-> Deoxyguanosine [cytosol]

38. t_Deoxyinosine
   Deoxyinosine [boundary] <-> Deoxyinosine [cytosol]

39. t_Deoxyuridine
   Deoxyuridine [boundary] <-> Deoxyuridine [cytosol]

40. t_DRibose
   D-Ribose [boundary] <-> D-Ribose [cytosol]

41. t_DSerine
   D-Serine [boundary] <-> D-Serine [cytosol]

42. t_GLUM
   GLUM [boundary] <-> GLUM [cytosol]

43. t_Glycerol
   Glycerol [boundary] <-> Glycerol [cytosol]

44. t_GSH
   GSH [boundary] <-> GSH [cytosol]

45. t_Guanine
   Guanine [boundary] <-> Guanine [cytosol]

46. t_H2S2O3
   H2S2O3 [boundary] <-> H2S2O3 [cytosol]

47. t_Heme
   Heme [boundary] <-> Heme [cytosol]

48. t_Homocysteine
   Homocysteine [boundary] <-> Homocysteine [cytosol]

49. t_HYXN
   HYXN [boundary] <-> HYXN [cytosol]

50. t_Inosine
   Inosine [boundary] <-> Inosine [cytosol]

51. t_LACT
   LACT [boundary] <-> LACT [cytosol]

52. t_LAlanine
   L-Alanine [boundary] <-> L-Alanine [cytosol]

53. t_LArabinose
   L-Arabinose [boundary] <-> L-Arabinose [cytosol]

54. t_LArginine
   L-Arginine [boundary] <-> L-Arginine [cytosol]

55. t_LAsparagine
   L-Asparagine [boundary] <-> L-Asparagine [cytosol]

56. t_LAspartate
   L-Aspartate [boundary] <-> L-Aspartate [cytosol]

57. t_LCysteine
   L-Cysteine [boundary] <-> L-Cysteine [cytosol]

58. t_LGlutamate
   L-Glutamate [boundary] <-> L-Glutamate [cytosol]

59. t_LGlutamine
   L-Glutamine [boundary] <-> L-Glutamine [cytosol]

60. t_LHistidine
   L-Histidine [boundary] <-> L-Histidine [cytosol]

61. t_LInositol
   L-Inositol [boundary] <-> L-Inositol [cytosol]

62. t_LIsoleucine
   L-Isoleucine [boundary] <-> L-Isoleucine [cytosol]

63. t_LLeucine
   L-Leucine [boundary] <-> L-Leucine [cytosol]

64. t_LLysine
   L-Lysine [boundary] <-> L-Lysine [cytosol]

65. t_LMethionine
   L-Methionine [boundary] <-> L-Methionine [cytosol]

66. t_LPhenylalanine
   L-Phenylalanine [boundary] <-> L-Phenylalanine [cytosol]

67. t_LThreonine
   L-Threonine [boundary] <-> L-Threonine [cytosol]

68. t_LTryptophan
   L-Tryptophan [boundary] <-> L-Tryptophan [cytosol]

69. t_LTyrosine
   L-Tyrosine [boundary] <-> L-Tyrosine [cytosol]

70. t_LValine
   L-Valine [boundary] <-> L-Valine [cytosol]

71. t_Maltose
   Maltose [boundary] <-> Maltose [cytosol]

72. t_Niacin
   Niacin [boundary] <-> Niacin [cytosol]

73. t_Ornithine
   Ornithine [boundary] <-> Ornithine [cytosol]

74. t_PPi
   PPi [boundary] <-> PPi [cytosol]

75. t_Pyridoxol
   Pyridoxol [boundary] <-> Pyridoxol [cytosol]

76. t_XAN
   XAN [boundary] <-> XAN [cytosol]

77. t_5Deoxyadenosine
   5'-Deoxyadenosine [boundary] <-> 5'-Deoxyadenosine [cytosol]

78. t_Acetoacetate
   Acetoacetate [boundary] <-> Acetoacetate [cytosol]

79. t_Carnosine
   Carnosine [boundary] <-> Carnosine [cytosol]

80. t_Citrate
   Citrate [boundary] <-> Citrate [cytosol]

81. t_CysGly
   Cys-Gly [boundary] <-> Cys-Gly [cytosol]

82. t_Dulcose
   Dulcose [boundary] <-> Dulcose [cytosol]

83. t_Glycine
   Glycine [boundary] <-> Glycine [cytosol]

84. t_Glycolaldehyde
   Glycolaldehyde [boundary] <-> Glycolaldehyde [cytosol]

85. t_LProline
   L-Proline [boundary] <-> L-Proline [cytosol]

86. t_Maltohexaose
   Maltohexaose [boundary] <-> Maltohexaose [cytosol]

87. t_Methanol
   Methanol [boundary] <-> Methanol [cytosol]

88. t_NAcetylDglucosamine
   N-Acetyl-D-glucosamine [boundary] <-> N-Acetyl-D-glucosamine [cytosol]

89. t_PM
   PM [boundary] <-> PM [cytosol]

90. t_Putrescine
   Putrescine [boundary] <-> Putrescine [cytosol]

91. t_Pyridoxal
   Pyridoxal [boundary] <-> Pyridoxal [cytosol]

92. t_Riboflavin
   Riboflavin [boundary] <-> Riboflavin [cytosol]

93. t_Salicin
   Salicin [boundary] <-> Salicin [cytosol]

94. t_Sorbitol
   Sorbitol [boundary] <-> Sorbitol [cytosol]

95. t_Spermidine
   Spermidine [boundary] <-> Spermidine [cytosol]

96. t_Sucrose
   Sucrose [boundary] <-> Sucrose [cytosol]

97. t_Taurine
   Taurine [boundary] <-> Taurine [cytosol]

98. t_Thiamin
   Thiamin [boundary] <-> Thiamin [cytosol]

99. t_Thyminose
   Thyminose [boundary] <-> Thyminose [cytosol]

100. t_TRHL
   TRHL [boundary] <-> TRHL [cytosol]

101. t_Uracil
   Uracil [boundary] <-> Uracil [cytosol]

102. t_Uridine
   Uridine [boundary] <-> Uridine [cytosol]

103. t_Ursin
   Ursin [boundary] <-> Ursin [cytosol]

104. t_Mn2+
   Mn2+ [boundary] <-> Mn2+ [cytosol]

105. t_Formaldehyde
   Formaldehyde [boundary] <-> Formaldehyde [cytosol]

106. t_Fumarate
   Fumarate [boundary] <-> Fumarate [cytosol]

107. t_Adenine
   Adenine [boundary] <-> Adenine [cytosol]

108. t_Nicotinamide
   Nicotinamide [boundary] <-> Nicotinamide [cytosol]

109. t_4-Hydroxybenzoate
   4-Hydroxybenzoate [boundary] <-> 4-Hydroxybenzoate [cytosol]

110. t_Co2+
   Co2+ [boundary] <-> Co2+ [cytosol]

111. t_D-Arabinose
   D-Arabinose [boundary] <-> D-Arabinose [cytosol]

112. t_D-Glutamate
   D-Glutamate [boundary] <-> D-Glutamate [cytosol]

113. t_Chorismate
   Chorismate [boundary] <-> Chorismate [cytosol]

114. t_Folate
   Folate [boundary] <-> Folate [cytosol]

115. t_N-Acetyl-D-mannosamine
   N-Acetyl-D-mannosamine [boundary] <-> N-Acetyl-D-mannosamine [cytosol]

116. t_Siroheme
   Siroheme [boundary] <-> Siroheme [cytosol]

117. t_Selenate
   Selenate [boundary] <-> Selenate [cytosol]

118. t_Menaquinone 7
   Menaquinone 7 [boundary] <-> Menaquinone 7 [cytosol]

119. NADH dehydrogenase (menaquinone-7 & 4 protons), EC 1.6.5.3
   NADH [cytosol] + 5 H+ [cytosol] + Menaquinone 7 [cytosol] -> NAD [cytosol] + mql7 [cytosol] + 4 H+ [extracellularC]

120. NADH dehydrogenase (Menaquinone 7 & 2 protons)
   NADH [cytosol] + 3 H+ [cytosol] + Menaquinone 7 [cytosol] -> NAD [cytosol] + mql7 [cytosol] + 2 H+ [extracellularC]

121. t_2-Demethylmenaquinone 8
   2-Demethylmenaquinone 8 [boundary] <-> 2-Demethylmenaquinone 8 [cytosol]

122. NADH dehydrogenase (demethylmenaquinone-8 & 3 protons) (periplasm), EC 1.6.5.3
   NADH [cytosol] + 2-Demethylmenaquinone 8 [cytosol] + H+ [extracellularC] -> NAD [cytosol] + 2-Demethylmenaquinol 8 [cytosol]

123. NADH dehydrogenase (demethylmenaquinone-8 & 2.8 protons), EC 1.6.5.3
   NADH [cytosol] + 3.8 H+ [cytosol] + 2-Demethylmenaquinone 8 [cytosol] -> NAD [cytosol] + 2-Demethylmenaquinol 8 [cytosol] + 2.8 H+ [extracellularC]

124. t_Menaquinone 8
   Menaquinone 8 [boundary] <-> Menaquinone 8 [cytosol]

125. NADH dehydrogenase (menaquinone-8 & 3 protons) (periplasm), EC 1.6.5.3
   NADH [cytosol] + 4 H+ [cytosol] + Menaquinone 8 [cytosol] -> NAD [cytosol] + Menaquinol 8 [cytosol] + 3 H+ [extracellularC]

126. NADH dehydrogenase (menaquinone-8 & 2 protons), EC 1.6.5.3
   NADH [cytosol] + 3 H+ [cytosol] + Menaquinone 8 [cytosol] -> NAD [cytosol] + Menaquinol 8 [cytosol] + 2 H+ [extracellularC]

127. t_Ubiquinone-8
   Ubiquinone-8 [boundary] <-> Ubiquinone-8 [cytosol]

128. t_2-Oxobutyrate
   2-Oxobutyrate [boundary] <-> 2-Oxobutyrate [cytosol]

129. t_3MOP
   3MOP [boundary] <-> 3MOP [cytosol]

130. t_ABEE
   ABEE [boundary] <-> ABEE [cytosol]

131. t_Neu5Ac
   Neu5Ac [boundary] <-> Neu5Ac [cytosol]

132. t_Glycerol-3-phosphate
   Glycerol-3-phosphate [boundary] <-> Glycerol-3-phosphate [cytosol]

133. t_H+
   H+ [boundary] <-> H+ [cytosol]

134. t_indol
   indol [boundary] <-> indol [cytosol]

135. t_Nicotinamide ribonucleotide
   Nicotinamide ribonucleotide [boundary] <-> Nicotinamide ribonucleotide [cytosol]

136. t_PAN
   PAN [boundary] <-> PAN [cytosol]

137. t_Pyridoxal phosphate
   Pyridoxal phosphate [boundary] <-> Pyridoxal phosphate [cytosol]

138. t_Zn2+
   Zn2+ [boundary] <-> Zn2+ [cytosol]

139. t_1,2-Diacyl-sn-glycerol dioctadecanoyl
   1,2-Diacyl-sn-glycerol dioctadecanoyl [boundary] <-> 1,2-Diacyl-sn-glycerol dioctadecanoyl [cytosol]

140. t_meso-2,6-Diaminopimelate
   meso-2,6-Diaminopimelate [boundary] <-> meso-2,6-Diaminopimelate [cytosol]

141. t_L-Serine
   L-Serine [boundary] <-> L-Serine [cytosol]

142. t_D-Fructose
   D-Fructose [boundary] <-> D-Fructose [cytosol]

143. t_D-Mannose
   D-Mannose [boundary] <-> D-Mannose [cytosol]

144. t_L-Rhamnose
   L-Rhamnose [boundary] <-> L-Rhamnose [cytosol]

145. t_beta D-Galactose
   beta D-Galactose [boundary] <-> beta D-Galactose [cytosol]

146. t_L-Fucose
   L-Fucose [boundary] <-> L-Fucose [cytosol]

147. t_Arabinan
   Arabinan [boundary] <-> Arabinan [cytosol]

148. t_Starch
   Starch [boundary] <-> Starch [cytosol]

149. t_octanoate
   octanoate [boundary] <-> octanoate [cytosol]

150. t_Melibiose
   Melibiose [boundary] <-> Melibiose [cytosol]

151. t_Amylose
   Amylose [boundary] <-> Amylose [cytosol]

152. t_Raffinose_Melitose
   Melitose [boundary] <-> Melitose [cytosol]

153. t_Isovaleric_acid
   Isovaleric acid [boundary] <-> Isovaleric acid [cytosol]

154. t_H2O2
   H2O2 [boundary] <-> H2O2 [cytosol]

155. t_Nitric_oxide
   NO [boundary] <-> NO [cytosol]

156. NADH dehydrogenase (ubiquinone-8 & 3 protons) (periplasm), EC 1.6.5.3
   NADH [cytosol] + 4 H+ [cytosol] + Ubiquinone-8 [cytosol] -> NAD [cytosol] + Ubiquinol-8 [cytosol] + 3 H+ [extracellularC]

157. NADH:ubiquinone oxidoreductase, EC 1.6.5.3, 1.6.99.3
   QH2 [cytosol] -> Q [cytosol] + 2 H+ [extracellularC]

158. NADH dehydrogenase (ubiquinone-8 & 4 protons), EC 1.6.5.3
   NADH [cytosol] + 5 H+ [cytosol] + Ubiquinone-8 [cytosol] -> NAD [cytosol] + Ubiquinol-8 [cytosol] + 4 H+ [extracellularC]

159. NADH dehydrogenase (methylmenaquinone-7 & 4 protons), EC 1.6.5.3
   NADH [cytosol] + 5 H+ [cytosol] + methylmenaquinone 7 [cytosol] -> NAD [cytosol] + methymenaquinol 7 [cytosol] + 4 H+ [extracellularC]

160. NADH dehydrogenase (ubiquinone-8 & 3.5 protons), EC 1.6.5.3
   NADH [cytosol] + 4.5 H+ [cytosol] + Ubiquinone-8 [cytosol] -> NAD [cytosol] + Ubiquinol-8 [cytosol] + 3.5 H+ [extracellularC]

161. t_Sulfite
   Sulfite [boundary] <-> Sulfite [cytosol]